Organism: Elaeis guineensis
Source: MapMan bin assignment (PLAZA 5.0)

Genes assigned to this bin (1):
- p5.00_sc00069_p0135

MapMan bin: Photosynthesis > photophosphorylation > photosystem II > repair and reassembly cycle > repair factor (PPL1)
Identifier: 1.1.1.4.4
Parent bin: Photosynthesis > photophosphorylation > photosystem II > repair and reassembly cycle
